Pathway: Monobactam biosynthesis - Arachis ipaensis
KEGG pathway aip00261
Organism: Arachis ipaensis (Eukaryotes > Plants > Eudicots > Pea family)
Derived from the reference map by orthology, which does not show that the pathway is active here.
Class: Metabolism > Biosynthesis of other secondary metabolites

Reactions
L-Aspartate => 4-Phospho-L-aspartate. ATP + L-Aspartate <=> ADP + 4-Phospho-L-aspartate (R00480, EC 2.7.2.4). Catalysed by aspartate kinase: 107613537, 107604858; bifunctional aspartokinase / homoserine dehydrogenase 1: 107629421.
Sulfate => Adenylyl sulfate. ATP + Sulfate <=> Diphosphate + Adenylyl sulfate (R00529, EC 2.7.7.4). Catalysed by 3'-phosphoadenosine 5'-phosphosulfate synthase: APS1 (107617875), 107635497, 107616694.
Pyruvate + L-Aspartate 4-semialdehyde => (2S,4S)-4-Hydroxy-2,3,4,5-tetrahydrodipicolinate. L-Aspartate 4-semialdehyde + Pyruvate <=> (2S,4S)-4-Hydroxy-2,3,4,5-tetrahydrodipicolinate + H2O (R10147, EC 4.3.3.7). Catalysed by 4-hydroxy-tetrahydrodipicolinate synthase: 107625987, 107612942, 107614067, 107639773.
(2S,4S)-4-Hydroxy-2,3,4,5-tetrahydrodipicolinate => 2,3,4,5-Tetrahydrodipicolinate. 2,3,4,5-Tetrahydrodipicolinate + NAD+ + H2O <=> (2S,4S)-4-Hydroxy-2,3,4,5-tetrahydrodipicolinate + NADH + H+ (R04198, EC 1.17.1.8). Catalysed by 4-hydroxy-tetrahydrodipicolinate reductase: 107622844.
(2S,4S)-4-Hydroxy-2,3,4,5-tetrahydrodipicolinate => 2,3,4,5-Tetrahydrodipicolinate. 2,3,4,5-Tetrahydrodipicolinate + NADP+ + H2O <=> (2S,4S)-4-Hydroxy-2,3,4,5-tetrahydrodipicolinate + NADPH + H+ (R04199, EC 1.17.1.8). Catalysed by 4-hydroxy-tetrahydrodipicolinate reductase: 107622844.

Other genes on the map
107631792: uncharacterized protein LOC107631792 [K00133; EC 1.2.1.11]
